# C5-Branched dibasic acid metabolism - Dehalogenimonas formicexedens
KEGG pathway dfo00660
Organism: Dehalogenimonas formicexedens (Prokaryotes > Bacteria > Chloroflexota > Dehalogenimonas)
The steps and any description are KEGG's general ones. This genome's genes are matched to them by orthology.
Class: Metabolism > Carbohydrate metabolism

Isoleucine biosynthesis, pyruvate => 2-oxobutanoate (module M00535, partly present)
1) Pyruvate => (R)-2-Methylmalate. Reaction R07399. No gene is listed for this step.
2) (R)-2-Methylmalate <=> 2-Methylmaleate. (R)-2-Methylmalate <=> 2-Methylmaleate + H2O (R03896, EC 4.2.1.35). Catalysed by 3-isopropylmalate/(R)-2-methylmalate dehydratase large subunit: leuC (Dform_00731), leuC (Dform_01259); 3-isopropylmalate/(R)-2-methylmalate dehydratase small subunit: leuD (Dform_00732), leuD (Dform_01258).
3) 2-Methylmaleate <=> D-erythro-3-Methylmalate. 2-Methylmaleate + H2O <=> D-erythro-3-Methylmalate (R03898, EC 4.2.1.35). Catalysed by 3-isopropylmalate/(R)-2-methylmalate dehydratase large subunit: leuC; 3-isopropylmalate/(R)-2-methylmalate dehydratase small subunit: leuD.
4) D-erythro-3-Methylmalate <=> 2-Oxobutanoate. 2-Oxobutanoate + CO2 + NADH + H+ <=> D-erythro-3-Methylmalate + NAD+ (R00994, EC 1.1.1.85). Catalysed by 3-isopropylmalate dehydrogenase: leuB (Dform_00733).

Further reactions
  Pyruvate => (S)-2-Acetolactate. (S)-2-Acetolactate + CO2 <=> 2 Pyruvate (R00226, EC 2.2.1.6). Catalysed by acetolactate synthase I/II/III large subunit: ilvB (Dform_00726); acetolactate synthase I/III small subunit: ilvH (Dform_00727).
